Toluene degradation - Nitrosococcus watsonii
KEGG pathway nwa00623
Organism: Nitrosococcus watsonii (Prokaryotes > Bacteria > other Gammaproteobacteria > Nitrosococcus)
The steps and any description are KEGG's general ones. This genome's genes are matched to them by orthology.
Class: Metabolism > Xenobiotics biodegradation and metabolism

Reactions
4-Cresol => 4-Hydroxybenzaldehyde. 4-Cresol + 4 Oxidized azurin + H2O <=> 4-Hydroxybenzaldehyde + 4 Reduced azurin + 4 H+ (R02675, EC 1.17.9.1). Catalysed by 4-cresol dehydrogenase (hydroxylating) flavoprotein subunit: Nwat_1784.
2,4-Dimethylphenol => 4-Hydroxy-3-methylbenzaldehyde. 2,4-Dimethylphenol + 4 Oxidized azurin + H2O <=> 4-Hydroxy-3-methylbenzaldehyde + 4 Reduced azurin + 4 H+ (R11194, EC 1.17.9.1). Catalysed by 4-cresol dehydrogenase (hydroxylating) flavoprotein subunit: Nwat_1784.
